TRNA-queuosine biosynthesis in Subdoligranulum variabile DSM 15176

Class: tRNA modification. Proteins placed by automatic annotation (unreviewed entries).

Member: tRNA-guanosine(34) preQ1 transglycosylase (EC 2.4.2.29). Genes: tgt (SUBVAR_04971, D1PKT7)
  7-aminomethyl-7-carbaguanine + guanosine(34) in tRNA = 7-aminomethyl-7-carbaguanosine(34) in tRNA + guanine [RHEA:24104]
Member: S-adenosylmethionine:tRNA ribosyltransferase-isomerase (EC 2.4.99.17). Genes: queA (SUBVAR_04969, D1PKT5)
  7-aminomethyl-7-carbaguanosine(34) in tRNA + S-adenosyl-L-methionine = epoxyqueuosine(34) in tRNA + adenine + L-methionine + 2 H(+) [RHEA:32155]
Member: epoxyqueuosine reductase (EC 1.17.99.6). Genes: queH (SUBVAR_04410, D1PJ91)
  epoxyqueuosine(34) in tRNA + AH2 = queuosine(34) in tRNA + A + H2O [RHEA:32159]
